One subsystem of EMBL GEMs Desulfacinum hydrothermale DSM 13146, a genome-scale metabolic model of Desulfacinum hydrothermale DSM 13146: 30 reactions and 16 genes.
The model file names no subsystems; reactions are grouped by the subsystem or pathway that their identifiers have in BiGG, VMH, KEGG or MetaCyc, so a group may be only a fragment of its pathway.

1. Calcium / sodium antiporter (1:1)
   Calcium [cytosol] + Sodium [periplasm] ⇌ Sodium [cytosol] + Calcium [periplasm]
   Genes: WP_084058942.1

2. Chloride transport out via proton antiport (2:1) (periplasm)
   H+ [cytosol] + 2 Chloride [periplasm] → 2 Chloride [cytosol] + H+ [periplasm]
   Genes: WP_084055845.1

3. Enterochelin Esterase, EC 3.1.1
   Enterochelin + 3 H2O → 3 2,3-dihydroxybenzoylserine + 3 H+  (cytosol)

4. FMNH2-dependent monooxygenase (methanesulfonate), EC 1.14.14.5
   Reduced FMN + Methanesulfonate + O2 → Formaldehyde + FMN + H+ + H2O + Sulfite  (cytosol)

5. Iron (II) transport via ABC system (periplasm)
   ATP [cytosol] + H2O [cytosol] + Fe2+ [periplasm] → ADP [cytosol] + Fe2+ [cytosol] + H+ [cytosol] + Phosphate [cytosol]
   Genes: WP_084055710.1

6. Iron (+2) transport in via permease (no H+)
   Fe2+ [periplasm] → Fe2+ [cytosol]
   Genes: WP_084056772.1

7. Iron (III) transport via ABC system (periplasm to cytoplasm), EC 3.6.3.30
   ATP [cytosol] + H2O [cytosol] + Fe3+ [periplasm] → ADP [cytosol] + Fe3+ [cytosol] + H+ [cytosol] + Phosphate [cytosol]

8. Potassium transport in via proton symport (periplasm)
   H+ [periplasm] + Potassium [periplasm] → H+ [cytosol] + Potassium [cytosol]
   Genes: WP_084056753.1

9. Magnesium (Mg+2) ABC transporter (ubtake, periplasm), EC 3.6.3.2
   ATP [cytosol] + H2O [cytosol] + Magnesium [periplasm] → ADP [cytosol] + H+ [cytosol] + Magnesium [cytosol] + Phosphate [cytosol]
   Genes: WP_084056887.1

10. Molybdate transport via ABC system (periplasm), EC 3.6.3.29
   ATP [cytosol] + H2O [cytosol] + Molybdate [periplasm] → ADP [cytosol] + H+ [cytosol] + Molybdate [cytosol] + Phosphate [cytosol]

11. Sodium transport out via proton antiport (cytoplasm to periplasm)
   Sodium [cytosol] + H+ [periplasm] → H+ [cytosol] + Sodium [periplasm]
   Genes: WP_084055528.1 or WP_084058266.1

12. Ammonia reversible transport (periplasm)
   Ammonium [periplasm] ⇌ Ammonium [cytosol]
   Genes: none (spontaneous)

13. Salmochelin S4 Fe III transport via ABC system periplasm
   ATP [cytosol] + H2O [cytosol] + Salmochelin-S4-Fe-III [periplasm] → ADP [cytosol] + H+ [cytosol] + Phosphate [cytosol] + Salmochelin-S4-Fe-III [cytosol]

14. Salmochelin S4 Fe III reduction Fe III unloading
   Reduced riboflavin + 2 Salmochelin-S4-Fe-III → 2 Fe2+ + 2 H+ + Riboflavin + 2 Salmochelin-S4  (cytosol)

15. Salmochelin S4 transport secretion periplasm
   H+ [periplasm] + Salmochelin-S4 [periplasm] → H+ [cytosol] + Salmochelin-S4 [extracellular space]

16. Sulfate transport in via proton symport (periplasm to cytoplasm)
   H+ [periplasm] + Sulfate [periplasm] → H+ [cytosol] + Sulfate [cytosol]

17. Cadmium (Cd+2) transport out via proton antiport (periplasm)
   Cadmium [cytosol] + H+ [periplasm] → H+ [cytosol] + Cadmium [periplasm]
   Genes: WP_084058143.1

18. Cadmium (+2) transport in via permease (no H+)
   Cadmium [periplasm] → Cadmium [cytosol]
   Genes: WP_084056772.1

19. Cobalt II transport via ABC system periplasm I
   ATP [cytosol] + H2O [cytosol] + Co2+ [periplasm] → ADP [cytosol] + Co2+ [cytosol] + H+ [cytosol] + Phosphate [cytosol]
   Genes: WP_084057601.1 and WP_084057704.1 and WP_084058799.1

20. Cobalt (Co+2) transport out via proton antiport (periplasm)
   Co2+ [cytosol] + H+ [periplasm] → H+ [cytosol] + Co2+ [periplasm]
   Genes: WP_084058143.1

21. Cobalt transport in via permease (no H+)
   Co2+ [periplasm] → Co2+ [cytosol]
   Genes: WP_084056772.1

22. Copper (Cu+2) ABC transporter (periplasm), EC 3.6.3.4
   ATP [cytosol] + Cu2+ [cytosol] + H2O [cytosol] → ADP [cytosol] + H+ [cytosol] + Phosphate [cytosol] + Cu2+ [periplasm]
   Genes: WP_084056785.1

23. Copper transport in via permease (no H+)
   Cu2+ [periplasm] → Cu2+ [cytosol]
   Genes: WP_084056772.1

24. Manganese (Mn+2) transport out via proton antiport (periplasm)
   Mn2+ [cytosol] + H+ [periplasm] → H+ [cytosol] + Mn2+ [periplasm]
   Genes: WP_084058143.1

25. Manganese transport in via permease (no H+)
   Mn2+ [periplasm] → Mn2+ [cytosol]
   Genes: WP_084056772.1

26. Nickle (Ni+2) transport out via proton antiport (periplasm)
   Nickel [cytosol] + H+ [periplasm] → H+ [cytosol] + Nickel [periplasm]
   Genes: WP_084058143.1

27. Nickel transport via ABC system (uptake, periplasm), EC 3.6.3.24
   ATP [cytosol] + H2O [cytosol] + Nickel [periplasm] → ADP [cytosol] + H+ [cytosol] + Nickel [cytosol] + Phosphate [cytosol]
   Genes: WP_084057601.1 and WP_084057704.1 and WP_084058799.1

28. Zinc (Zn+2) transport out via proton antiport (periplasm)
   Zinc [cytosol] + H+ [periplasm] → H+ [cytosol] + Zinc [periplasm]
   Genes: WP_084058143.1

29. Zinc transport in via permease (no H+)
   Zinc [periplasm] → Zinc [cytosol]
   Genes: WP_084056772.1

30. Zinc (Zn+2) transport via ABC system (periplasm), EC 3.6.3.5
   ATP [cytosol] + H2O [cytosol] + Zinc [periplasm] → ADP [cytosol] + H+ [cytosol] + Phosphate [cytosol] + Zinc [cytosol]
   Genes: WP_084057556.1 and WP_084057557.1 and WP_084057558.1

Subsystem: Inorganic Ion Transport and Metabolism